One subsystem of Gut microbiome atlas model msp_1236, a genome-scale metabolic model of unclassified Lachnoclostridium (metagenomic species pangenome msp_1236): 4 reactions.
The model file names no subsystems; reactions are grouped by the subsystem or pathway that their identifiers have in BiGG, VMH, KEGG or MetaCyc, so a group may be only a fragment of its pathway.

- ATP + D-Glucose → ADP + D-glucose-6-phosphate in the cytosol. ATP:D-glucose 6-phosphotransferase (EC 2.7.1.1, 2.7.1.2), no gene assigned.
- H2O + Inositol 3-phosphate → Phosphate + H+ + L-Inositol in the cytosol. 1D-myo-Inositol 3-phosphate phosphahydrolase (EC 3.1.3.25), no gene assigned.
- dTDP-4-oxo-6-deoxy-D-glucose ⇌ dTDP-4-oxo-L-rhamnose in the cytosol. dTDP-4-dehydro-6-deoxy-D-glucose 3,5-epimerase (EC 5.1.3.13), no gene assigned.
- NADPH + H+ + dTDP-4-oxo-L-rhamnose → NADP + dTDP-rhamnose in the cytosol. dTDP-6-deoxy-L-mannose:NADP+ 4-oxidoreductase (EC 1.1.1.133), no gene assigned.

Subsystem: Streptomycin biosynthesis